Pantothenate and CoA biosynthesis - Melissococcus plutonius ATCC 35311
KEGG pathway mps00770
Organism: Melissococcus plutonius ATCC 35311 (Prokaryotes > Bacteria > Bacilli > Melissococcus)
Derived from the reference map by orthology, which does not show that the pathway is active here.
Class: Metabolism > Metabolism of cofactors and vitamins

Coenzyme A biosynthesis, pantothenate => CoA (module M00120, complete in this genome):
1. Pantothenate => D-4'-Phosphopantothenate. ATP + Pantothenate <=> ADP + D-4'-Phosphopantothenate (R03018, EC 2.7.1.33). Catalysed by type I pantothenate kinase: MPTP_0224.
2. D-4'-Phosphopantothenate => (R)-4'-Phosphopantothenoyl-L-cysteine. CTP + D-4'-Phosphopantothenate + L-Cysteine <=> CMP + Diphosphate + (R)-4'-Phosphopantothenoyl-L-cysteine (R04231, EC 6.3.2.5). Catalysed by phosphopantothenate---cysteine ligase (CTP): MPTP_1599.
3. (R)-4'-Phosphopantothenoyl-L-cysteine => Pantetheine 4'-phosphate. (R)-4'-Phosphopantothenoyl-L-cysteine <=> Pantetheine 4'-phosphate + CO2 (R03269, EC 4.1.1.36). Catalysed by phosphopantothenoylcysteine decarboxylase: MPTP_1600.
4. Pantetheine 4'-phosphate <=> Dephospho-CoA. ATP + Pantetheine 4'-phosphate <=> Diphosphate + Dephospho-CoA (R03035, EC 2.7.7.3). Catalysed by pantetheine-phosphate adenylyltransferase: MPTP_1254.
5. Dephospho-CoA => CoA. ATP + Dephospho-CoA <=> ADP + CoA (R00130, EC 2.7.1.24). Catalysed by dephospho-CoA kinase: MPTP_1617.

Further reactions:
- CoA + Apo-[acyl-carrier protein] => Acyl-carrier protein + Adenosine 3',5'-bisphosphate. CoA + Apo-[acyl-carrier protein] <=> Adenosine 3',5'-bisphosphate + Acyl-carrier protein (R01625, EC 2.7.8.7). Catalysed by holo-[acyl-carrier protein] synthase: MPTP_1643.
- Pantetheine => Pantetheine 4'-phosphate. ATP + Pantetheine <=> ADP + Pantetheine 4'-phosphate (R02971, EC 2.7.1.33). Catalysed by type I pantothenate kinase: MPTP_0224.
- N-((R)-Pantothenoyl)-L-cysteine => (R)-4'-Phosphopantothenoyl-L-cysteine. ATP + N-((R)-Pantothenoyl)-L-cysteine <=> ADP + (R)-4'-Phosphopantothenoyl-L-cysteine (R04391, EC 2.7.1.33). Catalysed by type I pantothenate kinase: MPTP_0224.

Modules complete in this genome:
- Coenzyme A biosynthesis, pantothenate => CoA (M00120)
